Betaine biosynthesis via choline pathway in Epicoccum nigrum

Class: Amine and polyamine biosynthesis. Proteins placed by automatic annotation (unreviewed entries).

Sub-pathway: betaine aldehyde from choline (monooxygenase route)
Step 1 of 1: choline monooxygenase (EC 1.14.15.7). Genes: B5807_10632 (A0A1Y2LMK2), B5807_05873 (A0A1Y2M1H7)
  choline + 2 reduced [2Fe-2S]-[ferredoxin] + O2 + 2 H(+) = betaine aldehyde hydrate + 2 oxidized [2Fe-2S]-[ferredoxin] + H2O [RHEA:17769]
